# Arachidonic acid metabolism - Hemiscyllium ocellatum (epaulette shark)
KEGG pathway hoc00590
Organism: Hemiscyllium ocellatum (epaulette shark) (Eukaryotes > Animals > other Vertebrates > Cartilaginous fishes)
Derived from the reference map by orthology, which does not show that the pathway is active here.
Class: Metabolism > Lipid metabolism

Reactions:
- Phosphatidylcholine <=> Arachidonate. Phosphatidylcholine + H2O <=> 1-Acyl-sn-glycero-3-phosphocholine + Arachidonate (R01317, EC 3.1.1.4). Catalysed by secretory phospholipase A2: 132817302, pla2g12a (132820478), 132825295, 132827251, 132827412, pla2g1b (132827472), proca1 (132830242), 132834965, pla2g12b (132835005); cytosolic phospholipase A2: 132818040, 132819041; calcium-independent phospholipase A2: pla2g6 (132831422); HRAS-like suppressor 3: 132805498, 132814498, 132836146, 132836170, 132836171, 132836172.
- Arachidonate => Prostaglandin G2. Arachidonate + 2 Oxygen <=> Prostaglandin G2 (R01590, EC 1.14.99.1). Catalysed by prostaglandin-endoperoxide synthase 1: 132825836; prostaglandin-endoperoxide synthase 2: 132819043.
- Prostaglandin G2 => Prostaglandin H2. Prostaglandin H2 + Acceptor + H2O <=> Prostaglandin G2 + Reduced acceptor (R00073, EC 1.14.99.1). Catalysed by prostaglandin-endoperoxide synthase 1: 132825836; prostaglandin-endoperoxide synthase 2: 132819043.
- Prostaglandin F2alpha => 15-Keto-prostaglandin F2alpha. Prostaglandin F2alpha + NAD+ <=> 15-Keto-prostaglandin F2alpha + NADH + H+ (R02683, EC 1.1.1.141). Catalysed by 15-hydroxyprostaglandin dehydrogenase (NAD): 132823089, 132823090, 132823267, 132823269, 132823272, 132823273, 132826787, 132826800.
- Prostaglandin H2 <=> Prostaglandin E2 (R02265, EC 5.3.99.3). Catalysed by microsomal prostaglandin-E synthase 2: ptgesl (132825723); microsomal prostaglandin-E synthase 1: ptges (132825918), 132832535; cytosolic prostaglandin-E synthase: 132805863.
- Prostaglandin E2 => (5Z,13E)-11alpha-Hydroxy-9,15-dioxoprost-5,13-dienoate. Prostaglandin E2 + NAD+ <=> (5Z,13E)-11alpha-Hydroxy-9,15-dioxoprost-5,13-dienoate + NADH + H+ (R02580, EC 1.1.1.141). Catalysed by 15-hydroxyprostaglandin dehydrogenase (NAD): 132823089, 132823090, 132823267, 132823269, 132823272, 132823273, 132826787, 132826800.
- (5Z,13E)-11alpha-Hydroxy-9,15-dioxoprost-5,13-dienoate => (5Z)-11alpha-Hydroxy-9,15-dioxoprostanoate. (5Z)-11alpha-Hydroxy-9,15-dioxoprostanoate + NAD+ <=> (5Z,13E)-11alpha-Hydroxy-9,15-dioxoprost-5,13-dienoate + NADH + H+ (R04556, EC 1.3.1.48). Catalysed by prostaglandin reductase 2: ptgr2 (132818054).
- (5Z,13E)-11alpha-Hydroxy-9,15-dioxoprost-5,13-dienoate => (5Z)-11alpha-Hydroxy-9,15-dioxoprostanoate. (5Z)-11alpha-Hydroxy-9,15-dioxoprostanoate + NADP+ <=> (5Z,13E)-11alpha-Hydroxy-9,15-dioxoprost-5,13-dienoate + NADPH + H+ (R04557, EC 1.3.1.48). Catalysed by prostaglandin reductase 2: ptgr2.
- Prostaglandin E2 => Prostaglandin F2alpha. Prostaglandin F2alpha + NADP+ <=> Prostaglandin E2 + NADPH + H+ (R02581, EC 1.1.1.184, 1.1.1.189). Catalysed by carbonyl reductase 1: cbr1 (132821160).
- Prostaglandin H2 <=> Prostaglandin D2 (R02266, EC 5.3.99.2). Catalysed by prostaglandin-H2 D-isomerase: 132826000; prostaglandin-H2 D-isomerase / glutathione transferase: 132833365.
- Prostaglandin D2 => 11-epi-Prostaglandin F2alpha. 11-epi-Prostaglandin F2alpha + NADP+ <=> Prostaglandin D2 + H+ + NADPH (R02799, EC 1.1.1.188). Catalysed by aldo-keto reductase family 1 member C3: 132825023.
- Prostaglandin H2 <=> Prostaglandin I2 (R02267, EC 5.3.99.4). Catalysed by prostacyclin synthase: ptgis (132822937).
- Prostaglandin H2 <=> Thromboxane A2 (R02268, EC 5.3.99.5). Catalysed by thromboxane-A synthase: tbxas1 (132825015).
- Prostaglandin H2 => Prostaglandin F2alpha. Thioredoxin + Prostaglandin H2 <=> Thioredoxin disulfide + Prostaglandin F2alpha (R09506, EC 1.11.1.20). Catalysed by prostamide/prostaglandin F2alpha synthase: prxl2b (132833586).
- 15(S)-HPETE => (15S)-15-Hydroxy-5,8,11-cis-13-trans-eicosatetraenoate. 2 Glutathione + 15(S)-HPETE <=> Glutathione disulfide + (15S)-15-Hydroxy-5,8,11-cis-13-trans-eicosatetraenoate + H2O (R07035, EC 1.11.1.12). Catalysed by phospholipid-hydroperoxide glutathione peroxidase: 132829173.
- 15(S)-HPETE <=> 15H-11,12-EETA (R07042, EC 1.14.14.1). Catalysed by cytochrome P450 family 2 subfamily C: 132836798; cytochrome P450 family 2 subfamily C8: 132836750.
- 15(S)-HPETE <=> 11H-14,15-EETA (R07043, EC 1.14.14.1). Catalysed by cytochrome P450 family 2 subfamily C: 132836798; cytochrome P450 family 2 subfamily C8: 132836750.
- Arachidonate => 5(S)-HPETE. Arachidonate + Oxygen <=> 5(S)-HPETE (R01595, EC 1.13.11.34). Catalysed by arachidonate 5-lipoxygenase: alox5a (132835112).
- 5(S)-HPETE => Leukotriene A4. 5(S)-HPETE <=> Leukotriene A4 + H2O (R03058, EC 1.13.11.34). Catalysed by arachidonate 5-lipoxygenase: alox5a.
- Leukotriene A4 => Leukotriene B4. Leukotriene A4 + H2O <=> Leukotriene B4 (R03057, EC 3.3.2.6). Catalysed by leukotriene-A4 hydrolase: lta4h (132826957).
- Leukotriene B4 => 12-Keto-leukotriene B4. Leukotriene B4 + NAD+ <=> 12-Keto-leukotriene B4 + H+ + NADH (R03863, EC 1.3.1.48). Catalysed by prostaglandin reductase 2: ptgr2.
- Leukotriene B4 => 12-Keto-leukotriene B4. Leukotriene B4 + NADP+ <=> 12-Keto-leukotriene B4 + H+ + NADPH (R03864, EC 1.3.1.48). Catalysed by prostaglandin reductase 2: ptgr2.
- Leukotriene A4 => Leukotriene C4. Leukotriene A4 + Glutathione <=> Leukotriene C4 (R03059, EC 4.4.1.20). Catalysed by leukotriene-C4 synthase: ltc4s (132823287).
- Leukotriene C4 => Leukotriene D4. Leukotriene C4 + H2O <=> Leukotriene D4 + L-Glutamate (R09875, EC 3.4.19.14). Catalysed by gamma-glutamyltranspeptidase / glutathione hydrolase / leukotriene-C4 hydrolase: 132827232, 132827233, 132827423, 132829824.
- 5(S)-HPETE => 5(S)-HETE. 2 Glutathione + 5(S)-HPETE <=> Glutathione disulfide + 5(S)-HETE + H2O (R07034, EC 1.11.1.12). Catalysed by phospholipid-hydroperoxide glutathione peroxidase: 132829173.
- Arachidonate => 12(S)-HPETE. Arachidonate + Oxygen <=> 12(S)-HPETE (R01596, EC 1.13.11.31). Catalysed by arachidonate 12-lipoxygenase: alox12 (132835132), 132835215.
- 12(S)-HPETE <=> Hepoxilin A3 (R07039, EC 5.4.4.7). Catalysed by hydroperoxy icosatetraenoate dehydratase/isomerase: 132835331.
- 12(S)-HPETE <=> Hepoxilin B3 (R07040, EC 5.4.4.7). Catalysed by hydroperoxy icosatetraenoate dehydratase/isomerase: 132835331.
- 12(S)-HPETE => 12(S)-HETE. 2 Glutathione + 12(S)-HPETE <=> Glutathione disulfide + 12(S)-HETE + H2O (R13043, EC 1.11.1.12). Catalysed by phospholipid-hydroperoxide glutathione peroxidase: 132829173.
- 12(S)-HPETE => 12-OxoETE. 12(S)-HPETE <=> 12-OxoETE + H2O (R13045, EC 4.2.1.152). Catalysed by hydroperoxy icosatetraenoate dehydratase/isomerase: 132835331.
- 12(R)-HPETE => 12-OxoETE. 12(R)-HPETE <=> 12-OxoETE + H2O (R13044, EC 4.2.1.152). Catalysed by hydroperoxy icosatetraenoate dehydratase/isomerase: 132835331.
- Arachidonate => 20-HETE. Arachidonate + [Reduced NADPH---hemoprotein reductase] + Oxygen <=> 20-HETE + [Oxidized NADPH---hemoprotein reductase] + H2O (R07041, EC 1.14.14.80). Catalysed by long-chain fatty acid omega-monooxygenase: cyp2u1 (132823221).
- Arachidonate => 19(S)-HETE. Arachidonate + [Reduced NADPH---hemoprotein reductase] + Oxygen <=> 19(S)-HETE + [Oxidized NADPH---hemoprotein reductase] + H2O (R07046, EC 1.14.14.80). Catalysed by long-chain fatty acid omega-monooxygenase: cyp2u1.
- Arachidonate => 14,15-EET. Arachidonate + Oxygen + NADPH + H+ <=> 14,15-EET + NADP+ + H2O (R07048, EC 1.14.14.1). Catalysed by cytochrome P450 family 2 subfamily C: 132836798; cytochrome P450 family 2 subfamily C8: 132836750.
- Arachidonate => 11,12-EET. Arachidonate + Oxygen + NADPH + H+ <=> 11,12-EET + NADP+ + H2O (R07050, EC 1.14.14.1). Catalysed by cytochrome P450 family 2 subfamily C: 132836798; cytochrome P450 family 2 subfamily C8: 132836750.
- Arachidonate => 8,9-EET. Arachidonate + Oxygen + NADPH + H+ <=> 8,9-EET + NADP+ + H2O (R07051, EC 1.14.14.1). Catalysed by cytochrome P450 family 2 subfamily C: 132836798.
- Arachidonate => 5,6-EET. Arachidonate + Oxygen + NADPH + H+ <=> 5,6-EET + NADP+ + H2O (R07052, EC 1.14.14.1). Catalysed by cytochrome P450 family 2 subfamily C: 132836798.
- Arachidonate => 16(R)-HETE. Arachidonate + Oxygen + NADPH + H+ <=> 16(R)-HETE + NADP+ + H2O (R07054, EC 1.14.14.1). Catalysed by cytochrome P450 family 2 subfamily C: 132836798.
